Pyridoxine 5'-phosphate biosynthesis in Candidatus Termititenax aidoneus

Class: Cofactor biosynthesis. Proteins placed by automatic annotation (unreviewed entries).

Sub-pathway: pyridoxine 5'-phosphate from D-erythrose 4-phosphate
Step 5 of 5: pyridoxine 5'-phosphate synthase (EC 2.6.99.2). Genes: pdxJ (NO1_1325, A0A388TDU9)
  3-amino-2-oxopropyl phosphate + 1-deoxy-D-xylulose 5-phosphate = pyridoxine 5'-phosphate + phosphate + 2 H2O + H(+) [RHEA:15265]
